Organism: Zea mays M162W
Source: MaizeGDB_E2P2_M162W E2P2 pathway table (computationally predicted pathway/genome database)

Reactions in order:
1. an acyl-[acyl-carrier protein] + H2O => a fatty acid + a soluble [acyl-carrier protein] + H+ (EC 3.1.2.14)
   enzyme: oleoyl-[acyl-carrier-protein] hydrolase, encoded by Zm00033ab024350, Zm00033ab024360, Zm00033ab099760, Zm00033ab107830, Zm00033ab153180, Zm00033ab200180, Zm00033ab287280, Zm00033ab294180, Zm00033ab336930, Zm00033ab337260, Zm00033ab399260, Zm00033ab407960, Zm00033ab458540

Genes (13): Zm00033ab024350, Zm00033ab024360, Zm00033ab099760, Zm00033ab107830, Zm00033ab153180, Zm00033ab200180, Zm00033ab287280, Zm00033ab294180, Zm00033ab336930, Zm00033ab337260, Zm00033ab399260, Zm00033ab407960, Zm00033ab458540

This is the pathway acyl-[acyl-carrier protein] thioesterase pathway

Identifier: PWY-5142
Synonyms: acyl-ACP thioesterase pathway; acyl-[acp] thioesterase pathway
Pathway class: Fatty Acid and Lipid Biosynthesis
Linked pathways: a fatty acid -> long-chain fatty acid activation
Evidence in the reference record: computational

Summary (from the reference record of this pathway):
Acyl-ACP thioesterase releases free fatty acids from Acyl-ACPs, synthesized from de novo fatty acid biosynthesis (see fatty acid elongation -- saturated). The reaction terminates fatty acid biosynthesis. In plants, fatty acid biosynthesis occurs in the plastid and thus requires plastid-localized acyl-ACP thioesterases. The main products of acyl-ACP thioesterase are oleate (C18:0) and to a lesser extent palmitate (C16:0) in the vegetative tissues of all plants. The released free fatty acids are re-esterified to coenzyme A in the plastid envelope and exported out of plastid. There are two isoforms of acyl-ACP thioesterase, FatA and FatB. Substrate specificity of these isoforms determines the chain length and level of saturated fatty acids in plants. The highest activity of FatA is with C18:1-ACP. FatA has very low activities towards other acyl-ACPs when compared with C18:1-ACP. FatB has highest activity with C16:0-ACP. It also has significant high activity with C18:1-ACP, followed by C18:0-ACP and C16:1-ACP. Kinetics studies of FatA and FatB indicate that their substrate specificities with different acyl-ACPs came from the Kcat values, rather than from Km. Km values of the two isoforms with different substrates are similar, in the micromolar order. Domain swapping of FatA and FatB indicates the N-terminus of the isoforms determines their substrate specificities[PMID 12061798]. For those plants which predominantly accumulate medium-chain length saturated fatty acids in seeds, they evolved with specialized FatB and/or FatA thioesterases[PMID 11337402]. For example, laurate (12:0) is the predominant seed oil in coconut. Correspondingly, the medium-chain specific acyl-ACP thioesterase activity was detected in coconut seeds.
